Phospholipid metabolism in Bambusicola thoracicus

Class: Lipid metabolism. Proteins placed by automatic annotation (unreviewed entries).

Member: phosphatidate phosphatase (EC 3.1.3.4); diacylglycerol diphosphate phosphatase (EC 3.6.1.75); 2-lysophosphatidate phosphatase (EC 3.1.3.106). Genes: CIB84_001502 (A0A2P4TEH0)
  a 1,2-diacyl-sn-glycero-3-phosphate + H2O = a 1,2-diacyl-sn-glycerol + phosphate [RHEA:27429]
  1,2-di-(9Z-octadecenoyl)-sn-glycero-3-phosphate + H2O = 1,2-di-(9Z-octadecenoyl)-sn-glycerol + phosphate [RHEA:43244]
  sphing-4-enine 1-phosphate + H2O = sphing-4-enine + phosphate [RHEA:27518]
  N-(octanoyl)-sphing-4-enine-1-phosphate + H2O = N-octanoylsphing-4-enine + phosphate [RHEA:62040]
  a monoacyl-sn-glycero-3-phosphate + H2O = a monoacylglycerol + phosphate [RHEA:46736]
  (9Z)-octadecenoyl-sn-glycero-3-phosphate + H2O = (9Z-octadecenoyl)-glycerol + phosphate [RHEA:50884]
  N-(9Z-octadecenoyl)-ethanolamine phosphate + H2O = N-(9Z-octadecenoyl) ethanolamine + phosphate [RHEA:62160]
  an N-acylsphing-4-enine 1-phosphate + H2O = an N-acylsphing-4-enine + phosphate [RHEA:33743]
  1,2-dihexadecanoyl-sn-glycero-3-phosphate + H2O = 1,2-dihexadecanoyl-sn-glycerol + phosphate [RHEA:43236]
  1-(9Z-octadecenoyl)-sn-glycero-3-phosphate + H2O = 1-(9Z-octadecenoyl)-sn-glycerol + phosphate [RHEA:39835]
  a 1,2-diacyl-sn-glycerol 3-diphosphate + H2O = a 1,2-diacyl-sn-glycero-3-phosphate + phosphate + H(+) [RHEA:27449]
  a 1-acyl-sn-glycero-3-phosphate + H2O = a 1-acyl-sn-glycerol + phosphate [RHEA:33155]
  1-hexadecanoyl-2-(9Z-octadecenoyl)-sn-glycero-3-phosphate + H2O = 1-hexadecanoyl-2-(9Z-octadecenoyl)-sn-glycerol + phosphate [RHEA:41255]
Other members. Genes: CIB84_009602 (A0A2P4SRA9), CIB84_007795 (A0A2P4SWJ4), CIB84_007321 (A0A2P4SXX1)
